MapMan bin: Redox homeostasis > tocopherol biosynthesis > phytyl-phosphate kinase (VTE6)
Species: Lotus japonicus
Database: MapMan bin assignment (MapMan store resource 543)
Identifier: 10.6.8
Parent bin: Redox homeostasis > tocopherol biosynthesis

Genes assigned to this bin (1):
- lotjagi3g1v0304300
